Betaine biosynthesis via choline pathway in Elsinoe ampelina

Class: Amine and polyamine biosynthesis. Proteins placed by automatic annotation (unreviewed entries).

Sub-pathway: betaine aldehyde from choline (monooxygenase route)
Step 1 of 1: choline monooxygenase (EC 1.14.15.7). Genes: BDZ85DRAFT_319319 (A0A6A6GBC8)
  choline + 2 reduced [2Fe-2S]-[ferredoxin] + O2 + 2 H(+) = betaine aldehyde hydrate + 2 oxidized [2Fe-2S]-[ferredoxin] + H2O [RHEA:17769]
